MapMan bin: Protein homeostasis > ubiquitin-proteasome system > membrane-associated protein degradation > chloroplast-associated protein degradation (CHLORAD)
Species: Zostera marina
Database: MapMan bin assignment (PLAZA 5.0)
Identifier: 19.2.4.3
Parent bin: Protein homeostasis > ubiquitin-proteasome system > membrane-associated protein degradation
Child terms with annotated genes: Protein homeostasis > ubiquitin-proteasome system > membrane-associated protein degradation > chloroplast-associated protein degradation (CHLORAD) > E3 ubiquitin protein ligase (SP1) (2)

Protein homeostasis > ubiquitin-proteasome system > membrane-associated protein degradation > chloroplast-associated protein degradation (CHLORAD) > E3 ubiquitin protein ligase (SP1) (2):
Zosma04g26880 Zosma01g32240
